Pyruvate fermentation to lactate in Mesoplasma tabanidae

Class: Fermentation. Proteins placed by automatic annotation (unreviewed entries).

Sub-pathway: (S)-lactate from pyruvate
Step 1 of 1: L-lactate dehydrogenase (EC 1.1.1.27). Genes: ldh (MTABA_v1c06450, A0A2K8P516)
  (S)-lactate + NAD(+) = pyruvate + NADH + H(+) [RHEA:23444]
